Gut microbiome atlas model msp_1867: Purine metabolism
Organism: unclassified Anaeroplasmataceae (metagenomic species pangenome msp_1867)
57 reactions.
The model file names no subsystems; reactions are grouped by the subsystem or pathway that their identifiers have in BiGG, VMH, KEGG or MetaCyc, so a group may be only a fragment of its pathway.

1. ATP pyrophosphate-lyase (cyclizing) (rxn00065), EC 4.6.1.1
   ATP => PPi + cAMP  (cytosol)

2. Adenosine 3',5'-phosphate 5'-nucleotidohydrolase (rxn00140), EC 3.1.4.17
   H2O + cAMP => AMP  (cytosol)

3. ATP:AMP phosphotransferase (rxn00097), EC 2.7.4.3
   ATP + AMP <=> 2 ADP  (cytosol)

4. ATP:carbamate phosphotransferase (rxn00114), EC 2.7.2.2
   ATP + CO2 + NH3 <=> ADP + H+ + Carbamoylphosphate  (cytosol)

5. Adenosine 5'-monophosphate phosphohydrolase (rxn00132), EC 3.1.3.5, 3.1.3.5
   H2O + AMP => Phosphate + H+ + Adenosine  (cytosol)

6. Adenosine:orthophosphate ribosyltransferase (rxn01138), EC 2.4.2.1
   Phosphate + H+ + Adenosine <=> Adenine + Ribose 1-phosphate  (cytosol)

7. AMP:pyrophosphate phosphoribosyltransferase (rxn00139), EC 2.4.2.7, 2.4.2.8
   PRPP + Adenine => PPi + AMP  (cytosol)

8. Deoxyadenosine:orthophosphate ribosyltransferase (rxn01859), EC 2.4.2.1, 2.4.2.4
   Phosphate + H+ + Deoxyadenosine <=> Adenine + deoxyribose-1-phosphate  (cytosol)

9. Deoxyguanosine:orthophosphate ribosyltransferase (rxn01446), EC 2.4.2.1, 2.4.2.4
   Phosphate + H+ + Deoxyguanosine <=> Guanine + deoxyribose-1-phosphate  (cytosol)

10. GMP:pyrophosphate phosphoribosyltransferase (rxn00915), EC 2.4.2.7, 2.4.2.8, 2.4.2.22
   PRPP + Guanine => PPi + GMP  (cytosol)

11. ATP:(d)GMP phosphotransferase (rxn00239), EC 2.7.4.8
   ATP + GMP <=> ADP + GDP  (cytosol)

12. Guanosine 5'-monophosphate phosphohydrolase (rxn00913), EC 3.1.3.5, 3.1.3.5
   H2O + GMP => Phosphate + H+ + Guanosine  (cytosol)

13. guanosine:orthophosphate ribosyltransferase (rxn01548), EC 2.4.2.1, 2.4.2.15
   Phosphate + H+ + Guanosine <=> Guanine + Ribose 1-phosphate  (cytosol)

14. Guanine aminohydrolase (rxn01225), EC 3.5.4.3
   H2O + H+ + Guanine => NH3 + XAN  (cytosol)

15. XMP:pyrophosphate phosphoribosyltransferase (rxn01544), EC 2.4.2.22, 2.4.2.8
   PRPP + XAN => PPi + XMP  (cytosol)

16. IMP:NAD+ oxidoreductase (rxn00834), EC 1.1.1.205
   H2O + NAD + IMP <=> NADH + H+ + XMP  (cytosol)

17. Xanthosine-5'-phosphate:L-glutamine amido-ligase (AMP-forming) (rxn00917), EC 6.3.5.2
   H2O + ATP + L-Glutamine + XMP => PPi + AMP + L-Glutamate + H+ + GMP  (cytosol)

18. Xanthosine 5'-phosphate phosphohydrolase (rxn01961), EC 3.1.3.5, 3.1.3.5
   H2O + XMP => Phosphate + H+ + Xanthosine  (cytosol)

19. Xanthosine:orthophosphate ribosyltransferase (rxn01649), EC 2.4.2.1
   Phosphate + H+ + Xanthosine <=> XAN + Ribose 1-phosphate  (cytosol)

20. inosine:orthophosphate ribosyltransferase (rxn01358), EC 2.4.2.1, 2.4.2.15
   Phosphate + H+ + Inosine <=> HYXN + Ribose 1-phosphate  (cytosol)

21. IMP:pyrophosphate phosphoribosyltransferase (rxn00836), EC 2.4.2.8
   PRPP + HYXN => PPi + IMP  (cytosol)

22. Inosine 5'-monophosphate phosphohydrolase (rxn00831), EC 3.1.3.5, 3.1.3.5
   H2O + IMP => Phosphate + H+ + Inosine  (cytosol)

23. IMP 1,2-hydrolase (decyclizing) (rxn00832), EC 3.5.4.10
   H2O + IMP <=> FAICAR  (cytosol)

24. IMP:L-aspartate ligase (GDP-forming) (rxn00838), EC 6.3.4.4
   GTP + L-Aspartate + IMP <=> Phosphate + GDP + 2 H+ + Adenylosuccinate  (cytosol)

25. N6-(1,2-Dicarboxyethyl)AMP AMP-lyase (rxn00800), EC 4.3.2.2
   Adenylosuccinate <=> AMP + Fumarate  (cytosol)

26. 1-(5'-Phosphoribosyl)-5-amino-4-(N-succinocarboxamide)-imidazole (rxn03136), EC 4.3.2.2
   SAICAR <=> Fumarate + AICAR  (cytosol)

27. 10-Formyltetrahydrofolate:5'-phosphoribosyl-5-amino-4- (rxn03137), EC 2.1.2.3
   10-Formyltetrahydrofolate + AICAR => Tetrahydrofolate + FAICAR  (cytosol)

28. Deoxyinosine:orthophosphate ribosyltransferase (rxn01985), EC 2.4.2.1, 2.4.2.4
   Phosphate + H+ + Deoxyinosine <=> HYXN + deoxyribose-1-phosphate  (cytosol)

29. P1,P4-Bis(5'-adenosyl) tetraphosphate nucleotidohydrolase (rxn00133), EC 3.6.1.17
   H2O + AppppA => ATP + AMP  (cytosol)

30. Guanosine 5'-triphosphate pyrophosphohydrolase (rxn00301), EC 3.6.1.8, 3.6.1.19
   H2O + GTP => PPi + GMP  (cytosol)

31. ATP:GTP 3'-pyrophosphotransferase (rxn00303), EC 2.7.6.5
   ATP + GTP => AMP + Guanosine 5'-triphosphate,3'-diphosphate  (cytosol)

32. GTP:pyruvate O2-phosphotransferase (rxn00304), EC 2.7.1.40
   GDP + Phosphoenolpyruvate => Pyruvate + GTP  (cytosol)

33. GTP pyrophosphate-lyase (cyclizing) (rxn00307), EC 4.6.1.1, 4.6.1.2
   GTP => PPi + cGMP  (cytosol)

34. Inosine 5'-triphosphate pyrophosphohydrolase (rxn00514), EC 3.6.1.8, 3.6.1.19
   H2O + ITP => PPi + IMP  (cytosol)

35. (-)-Ureidoglycolate urea-lyase (rxn00562), EC 4.3.2.3
   Ureidoglycolate => Glyoxalate + Urea  (cytosol)

36. Urea amidohydrolase (rxn00101), EC 3.5.1.5
   H2O + 2 H+ + Urea => CO2 + 2 NH3  (cytosol)

37. ADPribose ribophosphohydrolase (rxn00775), EC 3.6.1.13
   H2O + ADPribose => AMP + ribose-5-phosphate  (cytosol)

38. 5-Phosphoribosylamine:pyrophosphate phosphoribosyltransferase (rxn00790), EC 2.4.2.14
   H2O + L-Glutamine + PRPP => PPi + L-Glutamate + 5-Phosphoribosylamine  (cytosol)

39. 5-Phospho-D-ribosylamine:glycine ligase (ADP-forming) (rxn02895), EC 6.3.4.13
   ATP + Glycine + 5-Phosphoribosylamine => ADP + Phosphate + H+ + GAR  (cytosol)

40. P1,P4-Bis(5'-nucleosyl)-tetraphosphate nucleotidohydrolase (rxn00918), EC 3.6.1.17
   H2O + GppppG => GTP + GMP  (cytosol)

41. P1,P4-Bis(5'-nucleosyl)-tetraphosphate nucleotidohydrolase (rxn02020), EC 3.6.1.17
   H2O + XppppX => XMP + XTP  (cytosol)

42. XTP pyrophosphohydrolase (rxn01962), EC 3.6.1.19
   H2O + XTP => PPi + XMP  (cytosol)

43. 2'-Deoxyinosine-5'-triphosphate pyrophosphohydrolase (rxn02518), EC 3.6.1.19
   H2O + dITP => PPi + dIMP  (cytosol)

44. 2',3'-Cyclic AMP 3'-nucleotidohydrolase (rxn02521), EC 3.1.4.16
   H2O + 2',3'-Cyclic AMP => 3'-AMP  (cytosol)

45. 3'-Adenosine monophosphate phosphohydrolase (rxn01139), EC 3.1.3.6
   H2O + 3'-AMP => Phosphate + H+ + Adenosine  (cytosol)

46. 1-(5'-Phosphoribosyl)-5-amino-4-imidazolecarboxamide:pyrophosphate (rxn03039), EC 2.4.2.7
   PRPP + 5-Amino-4-imidazolecarboxyamide => PPi + AICAR  (cytosol)

47. 5'-Phosphoribosylformylglycinamide:L-glutamine amido-ligase (rxn03084), EC 6.3.5.3
   H2O + ATP + L-Glutamine + N-Formyl-GAR => ADP + Phosphate + L-Glutamate + H+ + 5'-Phosphoribosylformylglycinamidine  (cytosol)

48. 2-(Formamido)-N1-(5-phosphoribosyl)acetamidine cyclo-ligase (rxn02937), EC 6.3.3.1
   ATP + 5'-Phosphoribosylformylglycinamidine <=> ADP + Phosphate + H+ + AIR  (cytosol)

49. 2',3'-Cyclic GMP 3'-nucleotidohydrolase (rxn03483), EC 3.1.4.16
   H2O + 2',3'-Cyclic GMP => Gp  (cytosol)

50. Guanosine 3'-phosphate phosphohydrolase (rxn01549), EC 3.1.3.6
   H2O + Gp => Phosphate + H+ + Guanosine  (cytosol)

51. Ribonucleotide reductase: GDP (rxn05233), EC 1.17.4.1
   GDP + trdrd => H2O + dGDP + trdox  (cytosol)

52. dATP:pyruvate O2-phosphotransferase (rxn01354), EC 2.7.1.40
   Phosphoenolpyruvate + dGDP => Pyruvate + dGTP  (cytosol)

53. 2'-Deoxyguanosine 5'-triphosphate pyrophosphohydrolase (rxn01351), EC 3.6.1.19
   H2O + dGTP => PPi + dGMP  (cytosol)

54. 2'-Deoxyguanosine 5'-monophosphate phosphohydrolase (rxn01445), EC 3.1.3.5, 3.1.3.5
   H2O + dGMP => Phosphate + H+ + Deoxyguanosine  (cytosol)

55. dGTP triphosphohydrolase (rxn01352), EC 3.1.5.1
   H+ + Deoxyguanosine + Triphosphate => H2O + dGTP  (cytosol)

56. ATP:(d)GMP phosphotransferase (rxn01509), EC 2.7.4.12, 2.7.4.8
   ATP + dGMP <=> ADP + dGDP  (cytosol)

57. Ribonucleotide reductase: GTP (rxn05234), EC 1.17.4.2
   GTP + trdrd => H2O + dGTP + trdox  (cytosol)